Organism: Ignicoccus hospitalis KIN4/I. Proteins placed by automatic annotation (unreviewed entries).

Member: 7-carboxy-7-deazaguanine synthase (EC 4.3.99.3). Genes: queE (Igni_0229, A8A911)
  6-carboxy-5,6,7,8-tetrahydropterin + H(+) = 7-carboxy-7-carbaguanine + NH4(+) [RHEA:27974]
Member: 7-cyano-7-deazaguanine synthase (EC 6.3.4.20). Genes: queC (Igni_0867, A8AAU7)
  7-carboxy-7-carbaguanine + NH4(+) + 2 ATP = 7-cyano-7-carbaguanine + 2 AMP + 2 diphosphate + 2 H(+) [RHEA:27982]

Pathway: 7-cyano-7-deazaguanine biosynthesis (purine metabolism) in Ignicoccus hospitalis KIN4/I.
